Drug metabolism - other enzymes - Neophocaena asiaeorientalis asiaeorientalis (Yangtze finless porpoise)
KEGG pathway nasi00983
Organism: Neophocaena asiaeorientalis asiaeorientalis (Yangtze finless porpoise) (Eukaryotes > Animals > Mammals > Artiodactyla)
Projected from a reference pathway through KEGG orthologs, so not all of it need apply to this organism.
Class: Metabolism > Xenobiotics biodegradation and metabolism

Reactions
Capecitabine (JAN/USP/INN) => 5'-Deoxy-5-fluorocytidine. Capecitabine + H2O <=> 5'-Deoxy-5-fluorocytidine + 1-Pentanol + CO2 (R08220, EC 3.1.1.1). Catalysed by carboxylesterase 1: CES1 (112401255), 112403217; carboxylesterase 2: CES2 (112391231).
5'-Deoxy-5-fluorocytidine => Doxifluridine (JP19/INN). 5'-Deoxy-5-fluorocytidine + H2O <=> 5'-Deoxy-5-fluorouridine + Ammonia (R08221, EC 3.5.4.5). Catalysed by cytidine deaminase: CDA (112402764); cytidine deaminase: CDADC1 (112406700).
Fluorouracil (JP19/USP/INN) => 5,6-Dihydro-5-fluorouracil. 5-FU + NADPH + H+ <=> 5,6-Dihydro-5-fluorouracil + NADP+ (R08226, EC 1.3.1.2). Catalysed by dihydropyrimidine dehydrogenase (NADP+): DPYD (112403639).
5,6-Dihydro-5-fluorouracil => alpha-Fluoro-beta-ureidopropionic acid. 5,6-Dihydro-5-fluorouracil + H2O <=> alpha-Fluoro-beta-ureidopropionic acid (R08227, EC 3.5.2.2). Catalysed by dihydropyrimidinase: DPYS (112407163).
alpha-Fluoro-beta-ureidopropionic acid => alpha-Fluoro-beta-alanine. alpha-Fluoro-beta-ureidopropionic acid + H2O <=> alpha-Fluoro-beta-alanine + CO2 + Ammonia (R08228, EC 3.5.1.6). Catalysed by beta-ureidopropionase: UPB1 (112412306).
Fluorouracil (JP19/USP/INN) <=> 5-Fluorouridine. 5-FU + alpha-D-Ribose 1-phosphate <=> 5-Fluorouridine + Orthophosphate (R08229, EC 2.4.2.3). Catalysed by uridine phosphorylase: UPP2 (112393641), UPP1 (112412700).
5-Fluorouridine => 5-Fluorouridine monophosphate. 5-Fluorouridine + ATP <=> 5-Fluorouridine monophosphate + ADP (R08232, EC 2.7.1.48). Catalysed by uridine kinase: UCKL1 (112402940), UCK1 (112411205), UCK2 (112412136).
5-Fluorouridine monophosphate => 5-Fluorouridine diphosphate. ATP + 5-Fluorouridine monophosphate <=> ADP + 5-Fluorouridine diphosphate (R11891, EC 2.7.4.14). Catalysed by UMP-CMP kinase: CMPK1 (112395908).
5-Fluorouridine diphosphate => 5-Fluorodeoxyuridine diphosphate. 5-Fluorodeoxyuridine diphosphate + Thioredoxin disulfide + H2O <=> 5-Fluorouridine diphosphate + Thioredoxin (R11893, EC 1.17.4.1). Catalysed by ribonucleoside-diphosphate reductase subunit M1: RRM1 (112390769); ribonucleoside-diphosphate reductase subunit M2: RRM2 (112394779), RRM2B (112407339), 112411044.
5-Fluorodeoxyuridine diphosphate => 5-Fluorodeoxyuridine triphosphate. ATP + 5-Fluorodeoxyuridine diphosphate <=> ADP + 5-Fluorodeoxyuridine triphosphate (R11895, EC 2.7.4.6). Catalysed by nucleoside-diphosphate kinase: NME7 (112398036), NME6 (112403792), NME2 (112403989), 112403992, NME4 (112409334).
5-Fluorodeoxyuridine triphosphate => 5-Fluorodeoxyuridine monophosphate. 5-Fluorodeoxyuridine triphosphate + H2O <=> 5-Fluorodeoxyuridine monophosphate + Diphosphate (R11896, EC 3.6.1.23). Catalysed by dUTP diphosphatase: 112395053, DUT (112396515).
5-Fluorodeoxyuridine monophosphate => 5-Fluorodeoxyuridine diphosphate. ATP + 5-Fluorodeoxyuridine monophosphate <=> ADP + 5-Fluorodeoxyuridine diphosphate (R11892, EC 2.7.4.14). Catalysed by UMP-CMP kinase: CMPK1.
5-Fluorouridine diphosphate => 5-Fluorouridine triphosphate. ATP + 5-Fluorouridine diphosphate <=> ADP + 5-Fluorouridine triphosphate (R11894, EC 2.7.4.6). Catalysed by nucleoside-diphosphate kinase: NME7, NME6, NME2, 112403992, NME4.
Floxuridine (USP/INN) => 5-Fluorodeoxyuridine monophosphate. 5-Fluorodeoxyuridine + ATP <=> 5-Fluorodeoxyuridine monophosphate + ADP (R08233, EC 2.7.1.21). Catalysed by thymidine kinase: TK2 (112391323), TK1 (112410333).
Fluorouracil (JP19/USP/INN) => 5-Fluorouridine monophosphate. 5-FU + 5-Phospho-alpha-D-ribose 1-diphosphate <=> 5-Fluorouridine monophosphate + Diphosphate (R08231, EC 2.4.2.10). Catalysed by uridine monophosphate synthetase: UMPS (112407277).
Mercaptopurine (INN) => 6-Thiourate. 6-Mercaptopurine + 2 H2O + 2 Oxygen <=> 6-Thiourate + 2 Hydrogen peroxide (R08235, EC 1.17.3.2). Catalysed by xanthine dehydrogenase/oxidase: XDH (112390560).
Mercaptopurine (INN) => 6-Methylmercaptopurine. 6-Mercaptopurine + S-Adenosyl-L-methionine <=> 6-Methylmercaptopurine + S-Adenosyl-L-homocysteine (R08236, EC 2.1.1.67). Catalysed by thiopurine S-methyltransferase: TPMT (112407450).
6-Methylmercaptopurine => 6-Methylthiopurine 5'-monophosphate ribonucleotide. 6-Methylmercaptopurine + 5-Phospho-alpha-D-ribose 1-diphosphate <=> 6-Methylthiopurine 5'-monophosphate ribonucleotide + Diphosphate (R08238, EC 2.4.2.8). Catalysed by hypoxanthine phosphoribosyltransferase: 112399556, HPRT1 (112400697), 112408243.
Mercaptopurine (INN) => 6-Thioinosine-5'-monophosphate. 6-Mercaptopurine + 5-Phospho-alpha-D-ribose 1-diphosphate <=> 6-Thioinosine-5'-monophosphate + Diphosphate (R08237, EC 2.4.2.8). Catalysed by hypoxanthine phosphoribosyltransferase: 112399556, HPRT1, 112408243.
6-Thioinosine-5'-monophosphate => 6-Methylthiopurine 5'-monophosphate ribonucleotide. 6-Thioinosine-5'-monophosphate + S-Adenosyl-L-methionine <=> 6-Methylthiopurine 5'-monophosphate ribonucleotide + S-Adenosyl-L-homocysteine (R08239, EC 2.1.1.67). Catalysed by thiopurine S-methyltransferase: TPMT.
6-Thioinosine-5'-monophosphate => 6-Thioxanthine 5'-monophosphate. 6-Thioinosine-5'-monophosphate + NAD+ + H2O <=> 6-Thioxanthine 5'-monophosphate + NADH + H+ (R08240, EC 1.1.1.205). Catalysed by IMP dehydrogenase: 112393216, IMPDH2 (112394688), IMPDH1 (112411862).
6-Thioxanthine 5'-monophosphate => 6-Thioguanosine monophosphate. 6-Thioxanthine 5'-monophosphate + ATP + L-Glutamine + H2O <=> 6-Thioguanosine monophosphate + AMP + Diphosphate + L-Glutamate (R08244, EC 6.3.5.2). Catalysed by GMP synthase (glutamine-hydrolysing): GMPS (112397146).
6-Thioguanosine monophosphate => 6-Methylthioguanosine monophosphate. 6-Thioguanosine monophosphate + S-Adenosyl-L-methionine <=> 6-Methylthioguanosine monophosphate + S-Adenosyl-L-homocysteine (R08246, EC 2.1.1.67). Catalysed by thiopurine S-methyltransferase: TPMT.
6-Mercaptopurine ribonucleoside triphosphate => 6-Thioinosine-5'-monophosphate. 6-Mercaptopurine ribonucleoside triphosphate + H2O <=> 6-Thioinosine-5'-monophosphate + Diphosphate (R08243, EC 3.6.1.66). Catalysed by XTP/dITP diphosphohydrolase: ITPA (112398441).
Tioguanine (INN) => 6-Thioguanosine monophosphate. Thioguanine + 5-Phospho-alpha-D-ribose 1-diphosphate <=> 6-Thioguanosine monophosphate + Diphosphate (R08245, EC 2.4.2.8). Catalysed by hypoxanthine phosphoribosyltransferase: 112399556, HPRT1, 112408243.
Isoniazid (JP19/USP/INN) => N-Acetylisoniazid. Acetyl-CoA + Isoniazid <=> CoA + N-Acetylisoniazid (R08248, EC 2.3.1.5). Catalysed by arylamine N-acetyltransferase: 112408499.
N-Acetylisoniazid => Isonicotinic acid + Acetylhydrazine. N-Acetylisoniazid + H2O <=> Acetylhydrazine + Isonicotinic acid (R08249, EC 3.1.1.1). Catalysed by carboxylesterase 1: CES1, 112403217.
Acetylhydrazine => N,N'-Diacetylhydrazine. Acetyl-CoA + Acetylhydrazine <=> CoA + N,N'-Diacetylhydrazine (R08250, EC 2.3.1.5). Catalysed by arylamine N-acetyltransferase: 112408499.
Hydrazine => Acetylhydrazine. Acetyl-CoA + Hydrazine <=> CoA + Acetylhydrazine (R11902, EC 2.3.1.5). Catalysed by arylamine N-acetyltransferase: 112408499.
Acetylhydrazine => Hepatotoxins. Acetylhydrazine + NADPH + H+ + Oxygen <=> Hepatotoxins + NADP+ + H2O (R11904, EC 1.14.14.-). Catalysed by cytochrome P450 family 2 subfamily E1: CYP2E1 (112411197).
Hepatotoxins => R-S-Glutathione. Hepatotoxins + Glutathione <=> R-S-Glutathione (R11905, EC 2.5.1.18). Catalysed by glutathione S-transferase: MGST1 (112391761), 112392999, GSTO1 (112393047), MGST2 (112393799), MGST3 (112397719), 112397818, GSTA4 (112406852), 112406855, 112412247, 112412315; glutathione S-transferase P: 112402342, 112402344.
Isoniazid (JP19/USP/INN) => Hydrazine + Isonicotinic acid. Isoniazid + H2O <=> Isonicotinic acid + Hydrazine (R08251, EC 3.1.1.1). Catalysed by carboxylesterase 1: CES1, 112403217.
Irinotecan (INN) => SN-38. Irinotecan + H2O <=> SN-38 + 1,4'-Bipiperidine-1'-carboxylic acid (R08255, EC 3.1.1.1). Catalysed by carboxylesterase 1: CES1, 112403217; carboxylesterase 2: CES2.
SN-38 => SN38 glucuronide. SN-38 + UDP-glucuronate <=> SN38 glucuronide + UDP (R08259, EC 2.4.1.17). Catalysed by glucuronosyltransferase: 112397401, 112397404, 112397411, 112404710.
SN38 glucuronide => SN-38. SN38 glucuronide + H2O <=> SN-38 + D-Glucuronate (R08260, EC 3.2.1.31). Catalysed by beta-glucuronidase: GUSB (112399203).
NPC => SN-38. NPC + H2O <=> SN-38 + 4-Amino-1-piperidinecarboxylic acid (R08258, EC 3.1.1.1). Catalysed by carboxylesterase 1: CES1, 112403217; carboxylesterase 2: CES2.
Isoniazid (JP19/USP/INN) => Isonicotinoyl radical. Isoniazid + Hydrogen peroxide <=> Isonicotinoyl radical + Diimine + 2 H2O (R11906, EC 1.11.2.2). Catalysed by myeloperoxidase: MPO (112408073).
